Gluconeogenesis in Legionella nautarum

Class: Carbohydrate biosynthesis. Proteins placed by automatic annotation (unreviewed entries).

Member: pyruvate, water dikinase (EC 2.7.9.2). Genes: ppsA (Lnau_0924, A0A0W0WUG6)
  pyruvate + ATP + H2O = phosphoenolpyruvate + AMP + phosphate + 2 H(+) [RHEA:11364]
Member: glucose-6-phosphate isomerase (EC 5.3.1.9). Genes: gpi (Lnau_0894, A0A0W0WUS7)
  alpha-D-glucose 6-phosphate = beta-D-fructose 6-phosphate [RHEA:11816]
Member: triose-phosphate isomerase (EC 5.3.1.1). Genes: tpi (Lnau_2743, A0A0W0WL99)
  D-glyceraldehyde 3-phosphate = dihydroxyacetone phosphate [RHEA:18585]
